Organism: Lonicera japonica
Source: MapMan bin assignment (PLAZA 5.0)

Replication host factor (5):
Lj1C1228T8 Lj2A270G30 Lj3C853T17 Lj5A239T82 Lj6C724G8

Replication host factor (2):
Lj2A245G34, Lj8A289G61

Small GTPase (4):
Lj4C163T8, Lj2A520T28, Lj4C262G3, Lj2A522T70

MapMan bin: External stimuli response > virus > tobamovirus multiplication
Identifier: 26.11.2
Parent bin: External stimuli response > virus
Child terms with annotated genes: External stimuli response > virus > tobamovirus multiplication > replication host factor (TOM1) (5); External stimuli response > virus > tobamovirus multiplication > replication host factor (TOM2A) (2); External stimuli response > virus > tobamovirus multiplication > small GTPase (ARL8) (4)
